Phosphatidylinositol signaling pathway in Atta cephalotes

Class: Signal transduction. Proteins placed by automatic annotation (unreviewed entries).

Other members. Genes: 105620322 (A0A158NI55)
